Organism: Gordonia polyisoprenivorans VH2. Proteins placed by automatic annotation (unreviewed entries).

Member: pyridoxal 5'-phosphate synthase (glutamine hydrolyzing) (EC 4.3.3.6). Genes: pdxS (GPOL_c21970, H6MZX8)
  aldehydo-D-ribose 5-phosphate + D-glyceraldehyde 3-phosphate + L-glutamine = pyridoxal 5'-phosphate + L-glutamate + phosphate + 3 H2O + H(+) [RHEA:31507]
Member: pyridoxal 5'-phosphate synthase (glutamine hydrolyzing) (EC 4.3.3.6); glutaminase (EC 3.5.1.2). Genes: pdxT (GPOL_c22020, H6N0M2)
  aldehydo-D-ribose 5-phosphate + D-glyceraldehyde 3-phosphate + L-glutamine = pyridoxal 5'-phosphate + L-glutamate + phosphate + 3 H2O + H(+) [RHEA:31507]
  L-glutamine + H2O = L-glutamate + NH4(+) [RHEA:15889]

Pathway: pyridoxal 5'-phosphate biosynthesis (cofactor biosynthesis) in Gordonia polyisoprenivorans VH2.
